seleno-amino acid detoxification and volatilization II

Organism: Zea mays Oh7B
Source: MaizeGDB_E2P2_Oh7B E2P2 pathway table (computationally predicted pathway/genome database)

Steps:
1. S-adenosyl-L-methionine + L-selenomethionine => S-adenosyl-L-homocysteine + Se-methyl-Se-L-methionine (EC 2.1.1.12; RXN-11062)
   enzyme: methionine S-methyltransferase, encoded by Zm00038ab364500
2. Se-methyl-Se-L-methionine + H+ => dimethylselenopropanoate-amine + CO2 (EC 4.1.1.-; RXN-12731)
   no enzyme is linked to this step in the database
3. dimethylselenopropanoate-amine + dioxygen + H2O => 3-dimethylselenopropionaldehyde + ammonium + hydrogen peroxide (EC 1.4.3.-; RXN-12732)
   no enzyme is linked to this step in the database
4. 3-dimethylselenopropionaldehyde + an oxidized electron carrier + H2O => dimethylselenoniopropanoate + a reduced two electron carrier + H+ (EC 1.2.-.-; RXN-12733)
   no enzyme is linked to this step in the database
5. dimethylselenoniopropanoate => dimethyl selenide + acrylate + H+ (EC 4.4.1.-; RXN-12762)
   no enzyme is linked to this step in the database

Genes (1): Zm00038ab364500

Identifier: PWY-6935
Synonyms: Se volatilization II; Se-compound volatilization II; selenium compound volatilization II; Se-amino acid detoxification and volatilization II; dimethyl selenide biosynthesis II; seleno-amino acid detoxification and volatilization via DMSeP
Pathway class: Seleno-Amino Acid Detoxification
Linked pathways: L-selenomethionine -> seleno-amino acid detoxification and volatilization I -> seleno-amino acid biosynthesis (plants)
Expected taxonomic range: Viridiplantae
Expected taxonomic range: Viridiplantae
References: PMID 10759525, 15012198, 14748935, 19309459, 19800657, 21628258, 19656903, 12376649, 10889264

Summary (from the reference record of this pathway):
General Background Selenium is an essential micronutrient for animals and humans but has not yet been proven to be an essential micronutrient for land plants [PMID 11683552, 16307305]. There is evidence, however, of Chlamydomonas proteins that contains a selenocysteine residue suggesting that algal species might also require Se0 [PMID 17105189, 12110581]. The health requirement of Se0 for humans and animals can be met by crops and forage plants that contain selenocompounds. Helianthus annuus among the oilseed crops was shown to be a good source for this micronutrient [PMID 15012198]. In addition, there is evidence that certain seleno-compounds, including selenomethionine, have anti-carcinogenic properties [PMID 14748935]. Despite its importance as a micronutrient, higher concentrations of Se0 are toxic to humans, other animals, and plants largely because transporters and enzymes involved in sulfur and sulfo-compound metabolism can often erroneously substitute Se0 for sulfur and can misincorporate seleno-amino acids into proteins [PMID 21913064, 12753978, 16661781]. In general, plants take up both selenate and selenite from soil. A series of reduction steps converts selenate to selenide / hydrogen selenide and this is assimilated into the seleno-amino acids selenocysteine and selenomethionine [PMID 19309459]. In Se accumulator plants, these seleno-amino acids may be modified to create organic seleno-compounds for storage. Seasonal weeds like Silene gallica and Avena sterilis ludoviciana along with perennial weeds like Cirsium arvense employ this strategy and accumulate high amounts of Se0 [PMID 19800657]. Se accumulation can help to protect plants against attacks by prairie dogs, insects, and fungi (see refs in [PMID 21628258]). Other plants, like Arabidopsis thaliana col generate seleno-compounds as well, but rather than storing them, they transform them into less toxic volatile compounds such as dimethyl selenide (DMSe) that can then be released from the plants [PMID 10759525]. This process is also called phytovolatilization [PMID 19656903]. While these strategies directly benefit the plants that employ them, they can also be put to use for the phytoremediation of seleniferous soils that contain dangerously high amounts of Se0. Numerous insights into endogenous seleno-compound metabolism in plants have been gained through efforts to engineer plants that show improved selenium phytoremediation abilities [PMID 15005814, 19800657, 19893365, 17445958, 10759525]. About This Pathway To reduce the risk of misincorporating selenomethionine into proteins, this compound can be methylated to form the non-coding seleno-amino acid Se-methyl-Se-methionine. Some Se hyperaccumulating plants may sequester this compound. Both Se-non-accumulators and accumulators may also further metabolize Se-methyl-Se-methionine to produce the volatile dimethyl selenide. This could occur in at least two manners. Many plants, such as Arabidopsis, may simply break down Se-methyl-Se-methionine in a one-step process that could be based on chemical decomposition or enzyme catalysis [PMID 12376649]. However, as depicted in this pathway, halophytic species likely produce dimethyl selenide through a four-step process that mimics their dimethylsulfoniopropionate (DMSP) biosynthesis pathway. In Brassica juncea the intermediate compound dimethylselenoniopropionate serves as an excellent precursor for dimethyl selenide production [PMID 10759525]. Moreover, there is evidence that Spartina alterniflora produces dimethylselenoniopropionate when grown in the presence of elevated levels of selenate, providing further support for this biosynthetic route in planta. The Spartina enzymes shown to function in DMSP biosynthesis [PMID 10889264] may perform analogous functions in DMSeP production.
